# Xylene degradation - Stenotrophomonas indicatrix
KEGG pathway sinc00622
Organism: Stenotrophomonas indicatrix (Prokaryotes > Bacteria > other Gammaproteobacteria > Stenotrophomonas)
Derived from the reference map by orthology, which does not show that the pathway is active here.
Class: Metabolism > Xenobiotics biodegradation and metabolism

## Xylene degradation, xylene => methylbenzoate (module M00537, partly present)
Step 1: p-Xylene => 4-Methylbenzyl alcohol. Reaction R05288. No gene is listed for this step.
Step 2: 4-Methylbenzyl alcohol => p-Tolualdehyde. 4-Methylbenzyl alcohol + NAD+ <=> p-Tolualdehyde + NADH + H+ (R05282, EC 1.1.1.90). Catalysed by aryl-alcohol dehydrogenase: xylB_2 (DAIF1_36130).
Step 3: p-Tolualdehyde => Toluate. p-Tolualdehyde + NADP+ + H2O <=> Toluate + NADPH + H+ (R05289, EC 1.2.1.28). Catalysed by benzaldehyde dehydrogenase (NAD): xylC (DAIF1_36140).
Step 4: New starting compound: o-Xylene => 2-Methylbenzyl alcohol. Reaction R05442. No gene is listed for this step.
Step 5: 2-Methylbenzyl alcohol => 2-Methylbenzaldehyde. 2-Methylbenzyl alcohol + NAD+ <=> 2-Methylbenzaldehyde + NADH + H+ (R05348, EC 1.1.1.90). Catalysed by aryl-alcohol dehydrogenase: xylB_2.
Step 6: 2-Methylbenzaldehyde => o-Toluate. 2-Methylbenzaldehyde + NADP+ + H2O <=> o-Toluate + NADPH + H+ (R05663, EC 1.2.1.28). Catalysed by benzaldehyde dehydrogenase (NAD): xylC.
Step 7: New starting compound: m-Xylene => 3-Methylbenzyl alcohol. Reaction R05443. No gene is listed for this step.
Step 8: 3-Methylbenzyl alcohol => 3-Methylbenzaldehyde. 3-Methylbenzyl alcohol + NAD+ <=> 3-Methylbenzaldehyde + NADH + H+ (R05347, EC 1.1.1.90). Catalysed by aryl-alcohol dehydrogenase: xylB_2.
Step 9: 3-Methylbenzaldehyde => m-Methylbenzoate. 3-Methylbenzaldehyde + NADP+ + H2O <=> m-Methylbenzoate + NADPH + H+ (R05664, EC 1.2.1.28). Catalysed by benzaldehyde dehydrogenase (NAD): xylC.

## Further reactions
* 2-Hydroxy-2,4-pentadienoate => 4-Hydroxy-2-oxopentanoate. 2-Hydroxy-2,4-pentadienoate + H2O <=> 4-Hydroxy-2-oxopentanoate (R02601, EC 4.2.1.80). Catalysed by 2-keto-4-pentenoate hydratase: DAIF1_00350.
